Sulfur metabolism in Thermodesulfovibrio aggregans TGE P1
Subsystem of EMBL GEMs Thermodesulfovibrio aggregans TGE P1, a genome-scale metabolic model of Thermodesulfovibrio aggregans TGE P1. It holds 3 reactions and 2 genes.
The model file names no subsystems; reactions are grouped by the subsystem or pathway that their identifiers have in BiGG, VMH, KEGG or MetaCyc, so a group may be only a fragment of its pathway.

- 3 Menaquinol 8 [cytosol] + 2 H+ [periplasm] + Sulfite [periplasm] → 3 Menaquinone 8 [cytosol] + 3 H2O [periplasm] + Hydrogen sulfide [periplasm]. Sulfite reductase (menaquinol) periplasmic, encoded by WP_059176794.1 and WP_059176795.1.
- 5 H+ + 3 Nicotinamide adenine dinucleotide phosphate - reduced + Sulfite → 3 H2O + Hydrogen sulfide + 3 Nicotinamide adenine dinucleotide phosphate in the cytosol. Sulfite reductase (NADPH2) (EC 1.8.1.2), no gene assigned.
- 8 H+ + Sulfite + 6 Periplasmic cytochromes c type - reduced → 3 H2O + Hydrogen sulfide + 6 Periplasmic cytochromes c type oxidized in the periplasm. Sulfite reductase (cytochrome) periplasmic, encoded by WP_059176794.1.

Genes: WP_059176794.1, WP_059176795.1